# Protein modification > phosphorylation > protein serine/threonine phosphatase superfamily > PPP Fe-Zn-dependent phosphatase families > PP4-class phosphatase complex > regulatory component PP4R2

Organism: Beta vulgaris subsp. vulgaris
Source: MapMan bin assignment (MapMan store resource 534)

Genes assigned to this bin (1):
- bv7_180020_dtgp

Identifier: 18.4.25.1.3.2
Parent bin: Protein modification > phosphorylation > protein serine/threonine phosphatase superfamily > PPP Fe-Zn-dependent phosphatase families > PP4-class phosphatase complex
